Beta-alanine biosynthesis in Acromyrmex charruanus

Class: Amino-acid biosynthesis. Proteins placed by automatic annotation (unreviewed entries).

Member: dihydropyrimidine dehydrogenase (NADP(+)) (EC 1.3.1.2). Genes: Dpyd (G6Z76_0000852, A0A836GDN0)
  5,6-dihydrouracil + NADP(+) = uracil + NADPH + H(+) [RHEA:18093]
